L-proline degradation into L-glutamate in Ferroacidibacillus organovorans

Class: Amino-acid degradation. Proteins placed by automatic annotation (unreviewed entries).

Sub-pathway: L-glutamate from L-proline
Step 1 of 2: proline dehydrogenase (EC 1.5.5.2). Genes: ATW55_05165 (A0A101XPF6), B2M26_09060 (A0A162TJ52)
  L-proline + a quinone = (S)-1-pyrroline-5-carboxylate + a quinol + H(+) [RHEA:23784]
